Organism: Mus musculus (translated from human by orthology)

Regulation collected from pathway and interaction resources:
- Binding partners, no direction known: [this gene product] [HINT, HPRD; PMID 18364358, 2226462]

Target: Miox
Identifier: Q9QXN5
Protein name: Inositol oxygenase